Eikenella halliae WGS1533

Carbohydrate-active enzymes of this genome, by CAZy family (locus or protein name [GenBank protein]).
Taxonomy ID: 1795832
Lineage: cellular organisms; Bacteria; Pseudomonadati; Pseudomonadota; Betaproteobacteria; Neisseriales; Neisseriaceae; Eikenella
Glycoside Hydrolases (GH) in 9 proteins; GlycosylTransferases (GT) in 20 proteins; Carbohydrate Esterases (CE) in 1 proteins; Carbohydrate-Binding Modules (CBM) in 4 proteins

GH3
  ACF3NW_06550 (NagZ) [XID41780.1]
GH16
  ACF3NW_11070 [XID42599.1]
GH23
  ACF3NW_03590 [XID43466.1]
  ACF3NW_06835 [XID41833.1]
  ACF3NW_09225 [XID42265.1]
GH23+CBM50+CBM50+CBM50
  ACF3NW_05360 [XID43790.1]
GH102
  ACF3NW_09400 [XID42298.1]
GH103
  ACF3NW_08550 (MltB) [XID42144.1]
GHnc
  ACF3NW_01075 [XID43006.1]
GT2
  ACF3NW_10900 (fragment) [XID44027.1]
  ACF3NW_08250 [XID42090.1]
  ACF3NW_01815 [XID43140.1]
GT2+GT2
  ACF3NW_07980 [XID42042.1]
GT9
  ACF3NW_00615 (WaaF) [XID42920.1]
  ACF3NW_11365 (WaaC) [XID42654.1]
GT19
  ACF3NW_10655 (LpxB) [XID42525.1]
GT25
  ACF3NW_01775 [XID43132.1]
  ACF3NW_01805 [XID43138.1]
GT28
  ACF3NW_08385 (MurG) [XID42112.1]
GT30
  ACF3NW_00735 (WaaA) [XID42943.1]
GT32
  ACF3NW_01780 [XID43133.1]
GT51
  ACF3NW_03330 [XID43414.1]
  ACF3NW_10845 (MtgA) [XID42559.1]
GT52
  ACF3NW_08260 [XID42092.1]
GT104
  ACF3NW_10710 (EarP) [XID42535.1]
GT119
  ACF3NW_04220 (RodA) [XID43580.1]
  ACF3NW_08390 (FtsW) [XID42113.1]
GTnc
  ACF3NW_08255 [XID42091.1]
  ACF3NW_08275 (PseG) [XID42095.1]
CE11
  ACF3NW_11360 (LpxC) [XID42653.1]
CBM13
  ACF3NW_10275 [XID42452.1]
CBM50
  ACF3NW_07285 [XID41914.1]
  ACF3NW_04730 [XID43669.1]